Chlorophyll biosynthesis in Cephalotus follicularis

Class: Porphyrin-containing compound metabolism. Proteins placed by automatic annotation (unreviewed entries).

Member: protochlorophyllide reductase (EC 1.3.1.33). Genes: CFOL_v3_33093 (A0A1Q3DB76)
  chlorophyllide a + NADP(+) = protochlorophyllide a + NADPH + H(+) [RHEA:11132]
Member: magnesium chelatase (EC 6.6.1.1). Genes: CFOL_v3_05036 (A0A1Q3B0K3), CFOL_v3_18901 (A0A1Q3C5S9)
  protoporphyrin IX + Mg(2+) + ATP + H2O = Mg-protoporphyrin IX + ADP + phosphate + 3 H(+) [RHEA:13961]
Member: glutamate-1-semialdehyde 2,1-aminomutase (EC 5.4.3.8). Genes: CFOL_v3_09116 (A0A1Q3BC57)
  (S)-4-amino-5-oxopentanoate = 5-aminolevulinate [RHEA:14265]
Member: magnesium-protoporphyrin IX monomethyl ester (oxidative) cyclase (EC 1.14.13.81). Genes: CFOL_v3_08748 (A0A1Q3BBS9)
  Mg-protoporphyrin IX 13-monomethyl ester + 3 NADPH + 3 O2 + 2 H(+) = 3,8-divinyl protochlorophyllide a + 3 NADP(+) + 5 H2O [RHEA:33235]
Member: 3,8-divinyl protochlorophyllide a 8-vinyl-reductase (NADPH) (EC 1.3.1.75). Genes: CFOL_v3_30783 (A0A1Q3D4C6)
  protochlorophyllide a + NADP(+) = 3,8-divinyl protochlorophyllide a + NADPH + H(+) [RHEA:48884]
Other members. Genes: CFOL_v3_00042 (A0A1Q3ALI7)
